A KEGG organism pathway
Organism: Gloeophyllum trabeum (Eukaryotes > Fungi > Basidiomycetes > Agaricomycetes)
Derived from the reference map by orthology, which does not show that the pathway is active here.

Genes:
  GLOTRDRAFT_149064: hypothetical protein [K01207; EC 3.2.1.52]

Name of this pathway: beta-Lactam resistance - Gloeophyllum trabeum
KEGG pathway gtr01501
Class: Human Diseases > Drug resistance: antimicrobial
